D-glucarate degradation in Streptomyces violaceusniger Tu 4113

Class: Carbohydrate acid metabolism. Proteins placed by automatic annotation (unreviewed entries).

Sub-pathway: 2,5-dioxopentanoate from D-glucarate
Step 2 of 2: 5-dehydro-4-deoxyglucarate dehydratase (EC 4.2.1.41). Genes: Strvi_6980 (G2P6H9)
  5-dehydro-4-deoxy-D-glucarate + H(+) = 2,5-dioxopentanoate + CO2 + H2O [RHEA:24608]
